NAD(+) biosynthesis in Erythrobacter insulae

Class: Cofactor biosynthesis. Proteins placed by automatic annotation (unreviewed entries).

Sub-pathway: iminoaspartate from L-aspartate (oxidase route)
Step 1 of 1: L-aspartate oxidase (EC 1.4.3.16). Genes: nadB (FGU71_04270, A0A547PAI2)
  L-aspartate + O2 = iminosuccinate + H2O2 [RHEA:25876]

Sub-pathway: quinolinate from L-kynurenine
Step 2 of 3: kynureninase (EC 3.7.1.3). Genes: kynU (FGU71_06435, A0A547PBL8)
  3-hydroxy-L-kynurenine + H2O = 3-hydroxyanthranilate + L-alanine + H(+) [RHEA:25143]
  L-kynurenine + H2O = anthranilate + L-alanine + H(+) [RHEA:16813]

Sub-pathway: quinolinate from iminoaspartate
Step 1 of 1: quinolinate synthase (EC 2.5.1.72). Genes: nadA (FGU71_02540, A0A547P9Y8)
  iminosuccinate + dihydroxyacetone phosphate = quinolinate + phosphate + 2 H2O + H(+) [RHEA:25888]

Sub-pathway: nicotinate D-ribonucleotide from quinolinate
Step 1 of 1: nicotinate-nucleotide diphosphorylase (carboxylating) (EC 2.4.2.19). Genes: nadC (FGU71_05170, A0A547PAX3)
  nicotinate beta-D-ribonucleotide + CO2 + diphosphate = quinolinate + 5-phospho-alpha-D-ribose 1-diphosphate + 2 H(+) [RHEA:12733]

Sub-pathway: deamido-NAD(+) from nicotinate D-ribonucleotide
Step 1 of 1: nicotinate-nucleotide adenylyltransferase (EC 2.7.7.18). Genes: nadD (FGU71_05690, A0A547PB86)
  nicotinate beta-D-ribonucleotide + ATP + H(+) = deamido-NAD(+) + diphosphate [RHEA:22860]

Sub-pathway: NAD(+) from deamido-NAD(+) (L-Gln route)
Step 1 of 1: NAD(+) synthase (glutamine-hydrolyzing) (EC 6.3.5.1). Genes: nadE (FGU71_10680, A0A547PFA3)
  deamido-NAD(+) + L-glutamine + ATP + H2O = L-glutamate + AMP + diphosphate + NAD(+) + H(+) [RHEA:24384]
